Chorismate biosynthesis in Solimonas aquatica

Class: Metabolic intermediate biosynthesis. Proteins placed by automatic annotation (unreviewed entries).

Sub-pathway: chorismate from D-erythrose 4-phosphate and phosphoenolpyruvate
Step 1 of 7: 3-deoxy-7-phosphoheptulonate synthase (EC 2.5.1.54). Genes: SAMN04488038_11144 (A0A1H9J7C0)
  D-erythrose 4-phosphate + phosphoenolpyruvate + H2O = 7-phospho-2-dehydro-3-deoxy-D-arabino-heptonate + phosphate [RHEA:14717]
Step 2 of 7: 3-dehydroquinate synthase (EC 4.2.3.4). Genes: aroB (SAMN04488038_11443, A0A1H9KUL6)
  7-phospho-2-dehydro-3-deoxy-D-arabino-heptonate = 3-dehydroquinate + phosphate [RHEA:21968]
Step 3 of 7: 3-dehydroquinate dehydratase (EC 4.2.1.10). Genes: aroQ (SAMN04488038_11789, A0A1H9LYC6)
  3-dehydroquinate = 3-dehydroshikimate + H2O [RHEA:21096]
Step 4 of 7: shikimate dehydrogenase (NADP(+)) (EC 1.1.1.25). Genes: aroE (SAMN04488038_105257, A0A1H9F5E6)
  shikimate + NADP(+) = 3-dehydroshikimate + NADPH + H(+) [RHEA:17737]
Step 5 of 7: shikimate kinase (EC 2.7.1.71). Genes: aroK (SAMN04488038_11442, A0A1H9KUI9)
  shikimate + ATP = 3-phosphoshikimate + ADP + H(+) [RHEA:13121]
Step 6 of 7: 3-phosphoshikimate 1-carboxyvinyltransferase (EC 2.5.1.19). Genes: aroA (SAMN04488038_101186, A0A1H8ZWT5)
  3-phosphoshikimate + phosphoenolpyruvate = 5-O-(1-carboxyvinyl)-3-phosphoshikimate + phosphate [RHEA:21256]
Step 7 of 7: chorismate synthase (EC 4.2.3.5). Genes: aroC (SAMN04488038_101197, A0A1H8ZXJ5)
  5-O-(1-carboxyvinyl)-3-phosphoshikimate = chorismate + phosphate [RHEA:21020]
